Organism: Saimiri boliviensis boliviensis. Proteins placed by automatic annotation (unreviewed entries).

Member: glycine hydroxymethyltransferase (EC 2.1.2.1). Genes: ENSSBOG00000028812.1 (A0A2K6TYW2), SHMT1 (A0A2K6UX31)
  (6R)-5,10-methylene-5,6,7,8-tetrahydrofolate + glycine + H2O = (6S)-5,6,7,8-tetrahydrofolate + L-serine [RHEA:15481]
Member: methylenetetrahydrofolate reductase (NADPH) (EC 1.5.1.53); methylenetetrahydrofolate reductase [NAD(P)H] (EC 1.5.1.20). Genes: ENSSBOG00000030921.1 (A0A2K6UBD8)
  (6S)-5-methyl-5,6,7,8-tetrahydrofolate + NADP(+) = (6R)-5,10-methylene-5,6,7,8-tetrahydrofolate + NADPH + H(+) [RHEA:19817]
Member: methenyltetrahydrofolate cyclohydrolase (EC 3.5.4.9); formate--tetrahydrofolate ligase (EC 6.3.4.3). Genes: ENSSBOG00000031349.1 (A0A2K6UEW7)
  (6R)-5,10-methenyltetrahydrofolate + H2O = (6R)-10-formyltetrahydrofolate + H(+) [RHEA:23700]
  (6S)-5,6,7,8-tetrahydrofolate + formate + ATP = (6R)-10-formyltetrahydrofolate + ADP + phosphate [RHEA:20221]
Other members. Genes: ENSSBOG00000024137.1 (A0A2K6T5D1)

Pathway: tetrahydrofolate interconversion (one-carbon metabolism) in Saimiri boliviensis boliviensis.
